S-adenosyl-L-methionine biosynthesis in Caldicellulosiruptor hydrothermalis 108

Class: Amino-acid biosynthesis. Proteins placed by automatic annotation (unreviewed entries).

Sub-pathway: S-adenosyl-L-methionine from L-methionine
Step 1 of 1: methionine adenosyltransferase (EC 2.5.1.6). Genes: metK (Calhy_1983, E4QE02)
  L-methionine + ATP + H2O = S-adenosyl-L-methionine + phosphate + diphosphate [RHEA:21080]
